Phytohormone action > strigolactone > biosynthesis > carotenoid cleavage dioxygenase (CCD8)
Spirodela polyrhiza, MapMan bin assignment (PLAZA 5.0)

Identifier: 11.9.1.3
Parent bin: Phytohormone action > strigolactone > biosynthesis

Genes assigned to this bin (4):
- Spipo0G0070100
- Spipo21G0036800
- Spipo21G0037000
- Spipo21G0037200
